1,6-anhydro-N-acetylmuramate degradation in Paenibacillus polysaccharolyticus

Class: Amino-sugar metabolism. Proteins placed by automatic annotation (unreviewed entries).

Member: anhydro-N-acetylmuramic acid kinase (EC 2.7.1.170). Genes: anmK (SAMN05720606_106282, A0A1G5H981)
  1,6-anhydro-N-acetyl-beta-muramate + ATP + H2O = N-acetyl-D-muramate 6-phosphate + ADP + H(+) [RHEA:24952]
